Pathway: Pyruvate metabolism - Candidatus Contubernalis alkaliaceticus
KEGG pathway calk00620
Organism: Candidatus Contubernalis alkaliaceticus (Prokaryotes > Bacteria > other Bacillota > Contubernalis)
Derived from the reference map by orthology, which does not show that the pathway is active here.
Class: Metabolism > Carbohydrate metabolism

Reactions
* Pyruvate <=> Acetyl-CoA. 2 Reduced ferredoxin + Acetyl-CoA + CO2 + 2 H+ <=> 2 Oxidized ferredoxin + Pyruvate + CoA (R01196, EC 1.2.7.1, 1.2.7.11). Catalysed by pyruvate ferredoxin oxidoreductase alpha subunit: porA (HUE98_04300), porA (HUE98_05040); pyruvate ferredoxin oxidoreductase beta subunit: HUE98_02355, HUE98_04295, HUE98_05045; pyruvate ferredoxin oxidoreductase delta subunit: HUE98_02345, HUE98_05035; pyruvate ferredoxin oxidoreductase gamma subunit: HUE98_04305, HUE98_05030; 2-oxoglutarate/2-oxoacid ferredoxin oxidoreductase subunit alpha: HUE98_00305, HUE98_15390; 2-oxoglutarate/2-oxoacid ferredoxin oxidoreductase subunit beta: HUE98_00310, HUE98_15385; 2-oxoisovalerate/pyruvate ferredoxin oxidoreductase gamma subunit: HUE98_02340.
* Enzyme N6-(dihydrolipoyl)lysine <=> Enzyme N6-(lipoyl)lysine. Enzyme N6-(dihydrolipoyl)lysine + NAD+ <=> Enzyme N6-(lipoyl)lysine + NADH + H+ (R07618, EC 1.8.1.4). Catalysed by dihydrolipoyl dehydrogenase: lpdA (HUE98_05475).
* Pyruvate <=> Phosphoenolpyruvate. ATP + Pyruvate + Orthophosphate <=> AMP + Phosphoenolpyruvate + Diphosphate (R00206, EC 2.7.9.1). Catalysed by pyruvate, orthophosphate dikinase: HUE98_13340.
* Acetyl phosphate <=> Acetate. ATP + Acetate <=> ADP + Acetyl phosphate (R00315, EC 2.7.2.1). Catalysed by acetate kinase: HUE98_12925.
* Phosphoenolpyruvate => Pyruvate. ATP + Pyruvate <=> ADP + Phosphoenolpyruvate (R00200, EC 2.7.1.40). Catalysed by pyruvate kinase: pyk (HUE98_05215).
* Acetyl phosphate => Acetate. Acetyl phosphate + H2O <=> Acetate + Orthophosphate (R00317, EC 3.6.1.7). Catalysed by acylphosphatase: HUE98_05620.
* Acetate <=> Acetyl adenylate. ATP + Acetate <=> Diphosphate + Acetyl adenylate (R00316, EC 6.2.1.1). Catalysed by acetyl-CoA synthetase: acs (HUE98_05145), acs (HUE98_05150).
* Acetyl adenylate <=> Acetyl-CoA. Acetyl adenylate + CoA <=> AMP + Acetyl-CoA (R00236, EC 6.2.1.1). Catalysed by acetyl-CoA synthetase: acs.
* (S)-Malate <=> Pyruvate. (S)-Malate + NAD+ <=> Pyruvate + CO2 + NADH + H+ (R00214, EC 1.1.1.38). Catalysed by malate dehydrogenase (oxaloacetate-decarboxylating): HUE98_11620.
* Acetyl-CoA => Malonyl-CoA. ATP + Acetyl-CoA + HCO3- <=> ADP + Orthophosphate + Malonyl-CoA (R00742, EC 6.4.1.2). Catalysed by acetyl-CoA carboxylase carboxyl transferase subunit alpha: HUE98_05205; acetyl-CoA carboxylase carboxyl transferase subunit beta: HUE98_05200.
* Acetyl-CoA => alpha-Isopropylmalate. alpha-Isopropylmalate + CoA <=> Acetyl-CoA + 3-Methyl-2-oxobutanoic acid + H2O (R01213, EC 2.3.3.13). Catalysed by 2-isopropylmalate synthase: HUE98_00070, HUE98_02195, HUE98_06680.
* (R)-Lactate <=> Pyruvate. (R)-Lactate + NAD+ <=> Pyruvate + NADH + H+ (R00704, EC 1.1.1.28). Catalysed by D-lactate dehydrogenase: HUE98_15185.
* Oxaloacetate <=> Phosphoenolpyruvate. ATP + Oxaloacetate <=> ADP + Phosphoenolpyruvate + CO2 (R00341, EC 4.1.1.49). Catalysed by phosphoenolpyruvate carboxykinase (ATP): pckA (HUE98_10170).
* Phosphoenolpyruvate => Pyruvate. Nucleoside triphosphate + Pyruvate <=> NDP + Phosphoenolpyruvate (R02320, EC 2.7.1.40). Catalysed by pyruvate kinase: pyk.
* Oxaloacetate => Pyruvate. Oxaloacetate + 2 Sodium cation <=> Pyruvate + CO2 + 2 Sodium cation (R12212, EC 7.2.4.2). Catalysed by oxaloacetate decarboxylase (Na+ extruding) subunit alpha: HUE98_00040; carboxybiotin decarboxylase: HUE98_07065.
* (S)-Malate <=> Fumarate. (S)-Malate <=> Fumarate + H2O (R01082, EC 4.2.1.2). Catalysed by fumarate hydratase subunit alpha: HUE98_05525; fumarate hydratase subunit beta: HUE98_05530.
* (S)-Lactate <=> (R)-Lactate (R01450, EC 5.1.2.1). Catalysed by lactate racemase: larA (HUE98_15195).
* (R)-S-Lactoylglutathione => (R)-Lactate. (R)-S-Lactoylglutathione + H2O <=> Glutathione + (R)-Lactate (R01736, EC 3.1.2.6). Catalysed by hydroxyacylglutathione hydrolase: HUE98_17385.

Compounds on the reference map, across all species
Pyruvate; Acetyl-CoA; Acetate; Oxaloacetate; Succinate; Formate; Thiamin diphosphate; Phosphoenolpyruvate; Malonyl-CoA; Acetaldehyde; Fumarate; (S)-Malate; (S)-Lactate; Acetyl phosphate; (R)-Lactate; Acetoacetyl-CoA; (S)-Lactaldehyde; Ethanol; Methylglyoxal; (R)-Lactaldehyde; (R)-2-Hydroxybutane-1,2,4-tricarboxylate; (R)-2-Ethylmalate; alpha-Isopropylmalate; Acetylenedicarboxylate; (R)-S-Lactoylglutathione; 2-Hydroxyethylenedicarboxylate; 2-(alpha-Hydroxyethyl)thiamine diphosphate; Acetyl adenylate; 2-Propylmalate; Enzyme N6-(lipoyl)lysine; Enzyme N6-(dihydrolipoyl)lysine; [Dihydrolipoyllysine-residue acetyltransferase] S-acetyldihydrolipoyllysine

Modules complete in this genome
* Pyruvate oxidation, pyruvate => acetyl-CoA (M00307)

Related pathways
* Glycolysis / Gluconeogenesis; Citrate cycle (TCA cycle); Fatty acid biosynthesis; Alanine, aspartate and glutamate metabolism; Glycine, serine and threonine metabolism; Valine, leucine and isoleucine biosynthesis; Lysine biosynthesis; Glyoxylate and dicarboxylate metabolism; Propanoate metabolism; Butanoate metabolism; Nicotinate and nicotinamide metabolism
